# Monobactam biosynthesis - Eggerthella lenta
KEGG pathway ele00261
Organism: Eggerthella lenta (Prokaryotes > Bacteria > Actinomycetota > Eggerthella)
The steps and any description are KEGG's general ones. This genome's genes are matched to them by orthology.
Class: Metabolism > Biosynthesis of other secondary metabolites

Monobactams are beta-lactam antibiotics containing a monocyclic beta-lactam nucleus, which is structurally different from penicillin and cephalosporin core structures with another fused ring. This diagram shows biosynthesis of nocardicin A, a naturally occurring monobactam, via the pentapeptide formed by condensation of L-4-hydroxyphenylglycine (L-pHPG), L-arginine and L-serine. Other naturally occurring monobactams are also shown but the biosynthetic pathway is not yet fully characterized. Sulfazecin and other 3-aminomonobactamic acid derivatives are derived from serine or threonine, and tabtoxinine-beta-lactam is a phytotoxin. Aztreonam, a synthetic monobactam originally isolated as SQ 26,180 from Chromobacterium violaceum, is the first clinically used monobactam.

## Reactions
* L-Aspartate => 4-Phospho-L-aspartate. ATP + L-Aspartate <=> ADP + 4-Phospho-L-aspartate (R00480, EC 2.7.2.4). Catalysed by aspartate kinase: Elen_2702.
* Pyruvate + L-Aspartate 4-semialdehyde => (2S,4S)-4-Hydroxy-2,3,4,5-tetrahydrodipicolinate. L-Aspartate 4-semialdehyde + Pyruvate <=> (2S,4S)-4-Hydroxy-2,3,4,5-tetrahydrodipicolinate + H2O (R10147, EC 4.3.3.7). Catalysed by 4-hydroxy-tetrahydrodipicolinate synthase: Elen_1626, Elen_2150.
* (2S,4S)-4-Hydroxy-2,3,4,5-tetrahydrodipicolinate => 2,3,4,5-Tetrahydrodipicolinate. 2,3,4,5-Tetrahydrodipicolinate + NAD+ + H2O <=> (2S,4S)-4-Hydroxy-2,3,4,5-tetrahydrodipicolinate + NADH + H+ (R04198, EC 1.17.1.8). Catalysed by 4-hydroxy-tetrahydrodipicolinate reductase: Elen_0454, Elen_1627.
* (2S,4S)-4-Hydroxy-2,3,4,5-tetrahydrodipicolinate => 2,3,4,5-Tetrahydrodipicolinate. 2,3,4,5-Tetrahydrodipicolinate + NADP+ + H2O <=> (2S,4S)-4-Hydroxy-2,3,4,5-tetrahydrodipicolinate + NADPH + H+ (R04199, EC 1.17.1.8). Catalysed by 4-hydroxy-tetrahydrodipicolinate reductase: Elen_0454, Elen_1627.

## Other genes on the map
* Elen_2701: aspartate-semialdehyde dehydrogenase [K00133; EC 1.2.1.11]
